Organism: Alternaria atra. Proteins placed by automatic annotation (unreviewed entries).

Sub-pathway: N-acetyl-alpha-D-glucosamine 1-phosphate from alpha-D-glucosamine 6-phosphate (route I)
Step 1 of 2: glucosamine-phosphate N-acetyltransferase (EC 2.3.1.4). Genes: ALTATR162_LOCUS3967 (A0A8J2HZ75)
  D-glucosamine 6-phosphate + acetyl-CoA = N-acetyl-D-glucosamine 6-phosphate + CoA + H(+) [RHEA:10292]

Sub-pathway: alpha-D-glucosamine 6-phosphate from D-fructose 6-phosphate
Step 1 of 1: glutamine--fructose-6-phosphate transaminase (isomerizing) (EC 2.6.1.16). Genes: ALTATR162_LOCUS10783 (A0A8J2IA43)
  D-fructose 6-phosphate + L-glutamine = D-glucosamine 6-phosphate + L-glutamate [RHEA:13237]

Not placed at a step:
Other members. Genes: ALTATR162_LOCUS1146 (A0A8J2HVJ3), ALTATR162_LOCUS8577 (A0A8J2I7X2)

Pathway: UDP-N-acetyl-alpha-D-glucosamine biosynthesis (nucleotide-sugar biosynthesis) in Alternaria atra.
